Organism: Paracidovorax valerianellae. Proteins placed by automatic annotation (unreviewed entries).

Sub-pathway: lipid IV(A) from (3R)-3-hydroxytetradecanoyl-[acyl-carrier-protein] and UDP-N-acetyl-alpha-D-glucosamine
Step 1 of 6: acyl-[acyl-carrier-protein]--UDP-N-acetylglucosamine O-acyltransferase (EC 2.3.1.129). Genes: lpxA (SAMN05192589_11063, A0A1G6YHV7)
  a (3R)-hydroxyacyl-[ACP] + UDP-N-acetyl-alpha-D-glucosamine = a UDP-3-O-[(3R)-3-hydroxyacyl]-N-acetyl-alpha-D-glucosamine + holo-[ACP] [RHEA:67812]
Step 2 of 6: UDP-3-O-acyl-N-acetylglucosamine deacetylase (EC 3.5.1.108). Genes: lpxC (SAMN05192589_103432, A0A1G6Q6U4)
  a UDP-3-O-[(3R)-3-hydroxyacyl]-N-acetyl-alpha-D-glucosamine + H2O = a UDP-3-O-[(3R)-3-hydroxyacyl]-alpha-D-glucosamine + acetate [RHEA:67816]
Step 4 of 6: UDP-2,3-diacylglucosamine diphosphatase (EC 3.6.1.54). Genes: lpxH (SAMN05192589_101466, A0A1G6JRH1)
  UDP-2-N,3-O-bis[(3R)-3-hydroxytetradecanoyl]-alpha-D-glucosamine + H2O = 2-N,3-O-bis[(3R)-3-hydroxytetradecanoyl]-alpha-D-glucosaminyl 1-phosphate + UMP + 2 H(+) [RHEA:25213]
Step 6 of 6: tetraacyldisaccharide 4'-kinase (EC 2.7.1.130). Genes: lpxK (SAMN05192589_101150, A0A1G6IF42)
  a lipid A disaccharide + ATP = a lipid IVA + ADP + H(+) [RHEA:67840]

Pathway: lipid IV(A) biosynthesis (glycolipid biosynthesis) in Paracidovorax valerianellae.
